Pyrimidine salvage in Oligella urethralis FDAARGOS 329

Genome GCF_002984485.1 (Betaproteobacteria); 5 of 11 orthologous groups present.

- SsnA, Cytosine deaminase (COG0402; EC 3.5.4.1): CEQ07_RS02320 (WP_018026551.1, 415 aa)
  cytosine + H2O + H(+) = uracil + NH4(+)
- Upp, Uracil phosphoribosyltransferase (COG0035; EC 2.4.2.9): CEQ07_RS02610 (WP_018026806.1, 211 aa)
  UMP + diphosphate = 5-phospho-alpha-D-ribose 1-diphosphate + uracil
- PyrR, Uracil phosphoribosyltransferase (COG2065; EC 2.4.2.9): CEQ07_RS00985 (WP_048767816.1, 185 aa)
  UMP + diphosphate = 5-phospho-alpha-D-ribose 1-diphosphate + uracil
- NrdB, Ribonucleotide reductase beta subunit (COG0208; EC 1.17.4.1): CEQ07_RS05635 (WP_018026084.1, 377 aa)
  a 2'-deoxyribonucleoside 5'-diphosphate + [thioredoxin]-disulfide + H2O = a ribonucleoside 5'-diphosphate + [thioredoxin]-dithiol
- NrdA, Ribonucleotide reductase alpha subunit (COG0209; EC 1.17.4.1): CEQ07_RS05630 (WP_105885349.1, 763 aa)
  a 2'-deoxyribonucleoside 5'-diphosphate + [thioredoxin]-disulfide + H2O = a ribonucleoside 5'-diphosphate + [thioredoxin]-dithiol
Not found in this genome: Cdd (COG0295), Udk (COG0572), DeoA (COG0213), Tdk (COG1435), Udp (COG2820), URH1 (COG1957)
